Clusters of the STRING functional association network
Organism: Moritella viscosa

De novo UMP biosynthetic process, and Xanthine/uracil permease: fre, pyrE, pyrI, pyrB, MVIS_0734, carA, carB, pyrD, pyrF, pyrD-2, pyrC
De novo UMP biosynthetic process: pyrI, pyrB, carA, carB, pyrD, pyrC
De novo UMP biosynthetic process, and Xanthine/uracil permease: fre, pyrE, MVIS_0734, pyrF, pyrD-2
Pyrimidine metabolism, and Adenosine deaminase: upp, MVIS_1008, tmk-2, cpdB, udp, gsk, add, MVIS_2216, udk, cdd, ppnP, tdk, apt, add-2, MVIS_3399, nutA, nutA-2, deoD, MVIS_3868
Mixed, incl. 5-Nucleotidase/apyrase, and Nucleoside catabolic process: MVIS_1008, cpdB, udp, gsk, MVIS_2216, cdd, ppnP, add-2, MVIS_3399, nutA, nutA-2, deoD
5-Nucleotidase/apyrase, and 5-nucleotidase activity: MVIS_1008, cpdB, gsk, MVIS_2216, nutA, nutA-2
Uridine phosphorylase activity, and Nucleoside catabolic process: udp, cdd, ppnP, MVIS_3399, deoD
Mixed, incl. RelA/SpoT, and Oxidoreductase activity, acting on CH or CH2 groups, disulfide as acceptor: spoT, trmA, fldB, relA, mazG, pyrG, ndk, MVIS_1230, nrdG, nrdD, dcd, nrdA, nrdB, MVIS_2646
RelA/SpoT, and UTP metabolic process: spoT, relA, mazG, pyrG, ndk, MVIS_1230, dcd
Ribonucleoside-diphosphate reductase complex, and Flavodoxin, long chain: trmA, fldB, nrdA, nrdB, MVIS_2646
Mixed, incl. Riboflavin metabolism, and Tetrahydrofolate biosynthetic process: MVIS_0058, rsgA1, thyA, ribF, folB, MVIS_0496, ribA, ribB, folE, ribE, MVIS_2585, dhfrXV, MVIS_2917, folC, cotS, pcnB, folK, panB, panC, panD, folP, thiL, nusB, ribH, ribB-2, ribC, ribD, ribX, pdxA, ksgA, apaG, folA, ribA-2
Riboflavin metabolism, and Thiamine metabolism: MVIS_0058, rsgA1, ribF, ribA, ribB, ribE, MVIS_2585, MVIS_2917, cotS, thiL, nusB, ribH, ribB-2, ribC, ribD, ribX, ribA-2
Riboflavin metabolic process: ribA, ribB, ribE, MVIS_2917, nusB, ribH, ribB-2, ribC, ribD, ribX, ribA-2
Riboflavin metabolic process: ribH, ribB-2, ribC, ribD, ribA-2
Tetrahydrofolate biosynthetic process, and Pantothenate biosynthesis: thyA, folB, MVIS_0496, folE, dhfrXV, folC, pcnB, folK, panB, panC, panD, folP, folA
Tetrahydrofolate biosynthetic process: folB, MVIS_0496, folE, folK, folP
Amino-acid biosynthesis: lysA, dapF, MVIS_0287, argD, aroQ, lysC, dapB, thrA, aroC, trpA, trpB, trpC, trpD, trpG, trpE, argA, MVIS_1783, hisG, hisD, hisC, hisB, hisH, hisF, hisI, aroA, hisC-2, asd, lysA-2, MVIS_3473, pheA, tyrA, dapA, serB, argR, aroB, aroK, dapA-2, argH, argG, argF, argB, argC, argE, metL, aroE
Phenylalanine, tyrosine and tryptophan biosynthesis, and Histidine biosynthesis: MVIS_0287, aroQ, aroC, trpA, trpB, trpC, trpD, trpG, trpE, MVIS_1783, hisG, hisD, hisC, hisB, hisH, hisF, hisI, aroA, hisC-2, MVIS_3473, pheA, tyrA, serB, aroB, aroK, aroE
Aromatic amino acid biosynthesis, and Anthranilate synthase/para-aminobenzoate synthase like domain: MVIS_0287, aroQ, aroC, trpA, trpB, trpC, trpD, trpG, trpE, aroA, MVIS_3473, pheA, tyrA, aroB, aroK, aroE
Chorismate metabolic process: aroQ, aroC, aroA, pheA, tyrA, aroB, aroK, aroE
Tryptophan biosynthetic process, and Anthranilate synthase component I-like: trpA, trpB, trpC, trpG, MVIS_3473
Histidine biosynthesis: hisG, hisD, hisC, hisB, hisH, hisF, hisI
Lysine biosynthetic process, and Arginine biosynthesis: lysA, dapF, argD, lysC, dapB, thrA, argA, asd, lysA-2, dapA, argR, dapA-2, argH, argG, argF, argB, argC, argE, metL
Lysine biosynthetic process: lysA, dapF, lysC, dapB, thrA, asd, lysA-2, dapA, dapA-2, metL
Threonine biosynthetic process: lysC, thrA, asd, dapA-2, metL
Ornithine metabolic process, and Arginine biosynthesis: argA, argH, argG, argF, argB, argC
Mixed, incl. L-serine metabolic process, and Alanine metabolic process: cysE, gly, thrC, serA, cysK, kbl, tdh, alr, serC, MVIS_2700, cysS, pdxB, MVIS_3394, alr-2, MVIS_4262, serC-2, ilvA, ald
Mixed, incl. L-serine metabolic process, and Serine/threonine dehydratase, pyridoxal-phosphate-binding site: cysE, gly, thrC, serA, cysK, kbl, tdh, serC, cysS, pdxB, serC-2, ilvA
L-serine metabolic process, and tRNA synthetases class I (M): cysE, serA, cysK, serC, cysS, pdxB, serC-2
Serine/threonine dehydratase, pyridoxal-phosphate-binding site, and Threonine catabolic process: gly, thrC, kbl, tdh, ilvA
Alanine metabolic process, and 2-aminoethylphosphonate-pyruvate transaminase activity: alr, MVIS_2700, MVIS_3394, alr-2, MVIS_4262, ald
Homoserine metabolic process, and Methionine metabolic process: MVIS_0186, metQ, metI, metN, metF, MVIS_0675, MVIS_0956, metE, metK, metC, metH, metA, metF-2
Homoserine metabolic process, and Methylenetetrahydrofolate reductase: MVIS_0186, metF, MVIS_0956, metC, metH, metA, metF-2
Proline metabolic process: pip, proB, proA, arcB, MVIS_3950
Nicotinate and nicotinamide metabolism: nadE, nadB, MVIS_1095, pntA, pntB, npdA, MVIS_2490, nadA, MVIS_3442, nadK, nadC
NAD(P)+ transhydrogenase activity, and NAD kinase: nadE, pntA, pntB, npdA, nadK
Mixed, incl. Thymidylate kinase, and Aminotransferase class IV: mltG, tmk, MVIS_2132, MVIS_2133, pabC, MVIS_3391
Mixed, incl. Isoprenoid metabolic process, and Coenzyme A metabolic process: slmA, dut, coaBC, MVIS_0144, mutM, coaD, MVIS_0243, rsmJ, ispD, ispF, ispH, ispB, ispG, xseA, MVIS_3491, xseB, ispA, dxs, dxr, ispE, MVIS_4152, coaE, coaA
Isoprenoid metabolic process, and Exodeoxyribonuclease VII complex: ispD, ispF, ispH, ispB, ispG, xseA, MVIS_3491, xseB, ispA, dxs, dxr, ispE
Isopentenyl diphosphate metabolic process: ispD, ispF, ispH, ispG, ispE
